UDP-alpha-D-xylose biosynthesis in Geodermatophilus tzadiensis

Class: Nucleotide-sugar biosynthesis. Proteins placed by automatic annotation (unreviewed entries).

Other members. Genes: LY71_11077 (A0A2T0TRB6)
